MapMan bin: Solute transport > primary active transport > V-type ATPase complex
Species: Brassica oleracea
Database: MapMan bin assignment (PLAZA 5.0)
Identifier: 24.1.1
Parent bin: Solute transport > primary active transport
Child terms with annotated genes: Solute transport > primary active transport > V-type ATPase complex > membrane V0 subcomplex (31); Solute transport > primary active transport > V-type ATPase complex > peripheral V1 subcomplex (28); Solute transport > primary active transport > V-type ATPase complex > assembly factor (VMA21) (2)

Solute transport > primary active transport > V-type ATPase complex > membrane V0 subcomplex (31):
BolC1t00024H BolC1t00036H BolC1t00397H BolC1t00643H BolC1t02210H BolC2t07730H BolC2t08051H BolC2t10776H BolC2t11546H BolC2t11552H BolC3t15500H BolC3t17528H BolC3t18000H BolC3t19997H BolC3t20013H BolC3t20837H BolC3t21031H BolC4t23776H BolC4t26657H BolC4t27293H BolC5t30557H BolC6t36190H BolC7t42889H BolC7t44281H BolC7t45245H
BolC7t45994H BolC7t46763H BolC8t48669H BolC8t50104H BolC8t51717H BolC9t53326H

Solute transport > primary active transport > V-type ATPase complex > peripheral V1 subcomplex (28):
- BolC1t01817H
- BolC8t50972H
- BolC3t15849H
- BolC6t37731H
- BolC5t35146H
- BolC8t49197H
- BolC1t02074H
- BolC6t40033H
- BolC8t51004H
- BolC2t09935H
- BolC9t53144H
- BolC6t40297H
- BolC7t42852H
- BolC2t10223H
- BolC5t30584H
- BolC7t45945H
- BolC3t16064H
- BolC2t09622H
- BolC1t00448H
- BolC7t45800H
- BolC5t29790H
- BolC9t56394H
- BolC7t46462H
- BolC4t24946H
- BolC5t31692H
- BolC8t49640H
- BolC8t52247H
- BolC6t38198H

Solute transport > primary active transport > V-type ATPase complex > assembly factor (VMA21) (2):
- BolC4t23374H
- BolC4t27578H
